Polyamine metabolism > putrescine biosynthesis
Pisum sativum, MapMan bin assignment (PLAZA 5.0)

Identifier: 8.1
Parent bin: Polyamine metabolism
Child terms with annotated genes: Polyamine metabolism > putrescine biosynthesis > plastidial/nuclear pathway (4); Polyamine metabolism > putrescine biosynthesis > cytosolic pathway (1)

Polyamine metabolism > putrescine biosynthesis > plastidial/nuclear pathway (4):
Psat1g178360 Psat4g044040 Psat5g258120 Psat7g140360

Polyamine metabolism > putrescine biosynthesis > cytosolic pathway (1):
Psat0s1018g0040
